Organism: Allium sativum
Source: MapMan bin assignment (PLAZA 5.0)

Genes assigned to this bin (2):
- Asa8G03398
- Asa4G01002

MapMan bin: Protein biosynthesis > ribosome biogenesis > large ribosomal subunit (LSU) > LSU proteome > component RPL29
Identifier: 17.1.2.1.30
Parent bin: Protein biosynthesis > ribosome biogenesis > large ribosomal subunit (LSU) > LSU proteome
